CMP phosphorylation

Organism: Dioscorea rotundata
Source: DrotundataCyc enzyme list, placed on PMN pathways by enzyme name (computationally predicted pathway/genome database)

Steps:
1. ATP + CMP <=> ADP + CDP (EC 2.7.4.14, 2.7.4.25; RXN-11832)
   enzyme: CMP kinase, encoded by DRNTG_32914, DRNTG_32915, DRNTG_23128, DRNTG_29235
2. ATP + CDP => ADP + CTP (EC 2.7.4.6; CDPKIN-RXN)
   no enzyme is linked to this step in the database

Genes (4): DRNTG_32914, DRNTG_32915, DRNTG_23128, DRNTG_29235

Identifier: PWY-7205
Pathway class: Pyrimidine Nucleotide Salvage
Part of: superpathway of pyrimidine ribonucleosides salvage
Linked pathways: CMP -> pyrimidine ribonucleosides salvage I
Evidence in the reference record: experimental
